Protein homeostasis > protein quality control > Hsp60 chaperone system > Hsp60-co-chaperone (Hsp10)
Arabidopsis thaliana, MapMan bin assignment (MapMan store resource 532)

Identifier: 19.1.7.3
Parent bin: Protein homeostasis > protein quality control > Hsp60 chaperone system

Genes assigned to this bin (4):
AT1G23100, AT3G60210, CHL-CPN10, CPN10
